EMBL GEMs Tumebacillus flagellatus GST4: Vitamins and Cofactor Biosynthesis
Organism: Tumebacillus flagellatus GST4
9 reactions and 8 genes.
The model file names no subsystems; reactions are grouped by the subsystem or pathway that their identifiers have in BiGG, VMH, KEGG or MetaCyc, so a group may be only a fragment of its pathway.

reaction | equation | compartment | EC | gene rule | PMID
ACPS: Acyl Carrier Protein Synthase | CoA + H2O -> 2 H+ + Pantetheine 4'-phosphate + Adenosine 3',5'-bisphosphate | cytosol | 3.6.1.- | WP_081856963.1 | -
FUTS: Futalosine synthase | Chorismate + H+ + IMP + Phosphoenolpyruvate -> CO2 + 2 Phosphate + Pyruvate + Futalosine | cytosol | - | WP_038086670.1 | -
FUTH: Futalosine hydrolase | H2O + Futalosine -> Hypoxanthine + De-hypoxanthine futalosine | cytosol | 3.2.2.26 | - | -
DHXFUTC: Dehypoxanthinylfutalosine cyclase | 2 S-Adenosyl-L-methionine + 2 Flavodoxin reduced + De-hypoxanthine futalosine -> 2 5'-Deoxyadenosine + 2 Flavodoxin semi oxidized + 2 L-Methionine + Cyclic de-hypoxanthine futalosine | cytosol | - | WP_052036143.1 or WP_081857067.1 | -
DHNAS: 1,4-dihydroxy-6-naphthoate synthase | Cyclic de-hypoxanthine futalosine -> 1,4-Dihydroxy-2-naphthoate + D-Glyceraldehyde | cytosol | - | WP_038084120.1 | -
HMPK2: Hydroxymethylpyrimidine kinase (CTP) | 4-Amino-5-hydroxymethyl-2-methylpyrimidine + CTP -> 4-Amino-2-methyl-5-phosphomethylpyrimidine + CDP + H+ | cytosol | - | WP_052036410.1 | -
HMPK3: Hydroxymethylpyrimidine kinase (UTP) | 4-Amino-5-hydroxymethyl-2-methylpyrimidine + UTP -> 4-Amino-2-methyl-5-phosphomethylpyrimidine + H+ + UDP | cytosol | - | WP_052036410.1 | -
HMPK4: Hydroxymethylpyrimidine kinase (GTP) | 4-Amino-5-hydroxymethyl-2-methylpyrimidine + GTP -> 4-Amino-2-methyl-5-phosphomethylpyrimidine + GDP + H+ | cytosol | - | WP_052036410.1 | -
PPNCL: Phosphopantothenate-cysteine ligase | D-4'-Phosphopantothenate + CTP + L-Cysteine -> N-((R)-4-Phosphopantothenoyl)-L-cysteine + CDP + H+ + Phosphate | cytosol | 6.3.2.5 | WP_038091755.1 or WP_052035990.1 | -

Genes: WP_081856963.1, WP_038084120.1, WP_052036143.1, WP_081857067.1, WP_038086670.1, WP_052036410.1, WP_038091755.1, WP_052035990.1